Pyrimidine metabolism in unclassified Lachnospiraceae (metagenomic species pangenome msp_0165)
Subsystem of Gut microbiome atlas model msp_0165, a genome-scale metabolic model of unclassified Lachnospiraceae (metagenomic species pangenome msp_0165). It holds 58 reactions.
The model file names no subsystems; reactions are grouped by the subsystem or pathway that their identifiers have in BiGG, VMH, KEGG or MetaCyc, so a group may be only a fragment of its pathway.

- ATP + 2'-Deoxy-5-hydroxymethylcytidine-5'-diphosphate ⇌ ADP + 2'-Deoxy-5-hydroxymethylcytidine-5'-triphosphate in the cytosol. rxn00107 (EC 2.7.4.6), no gene assigned.
- ATP + UDP ⇌ ADP + UTP in the cytosol. ATP:nucleoside-diphosphate phosphatransferase (EC 2.7.4.6), no gene assigned.
- UTP + Cytidine → UDP + CMP in the cytosol. UTP:cytidine 5'-phosphotransferase (EC 2.7.1.48), no gene assigned.
- ATP + NH3 + UTP ⇌ ADP + Phosphate + CTP + 2 H+ in the cytosol. UTP:ammonia ligase(ADP-forming) (EC 6.3.4.2), no gene assigned.
- ATP + CDP ⇌ ADP + CTP in the cytosol. ATP:nucleoside-diphosphate phosphatransferase (EC 2.7.4.6), no gene assigned.
- H2O + ATP + L-Glutamine + UTP → ADP + Phosphate + L-Glutamate + CTP + 2 H+ in the cytosol. UTP:ammonia ligase(ADP-forming) (EC 6.3.4.2), no gene assigned.
- UTP + Uridine → UDP + UMP in the cytosol. UTP:uridine 5'-phosphotransferase (EC 2.7.1.48), no gene assigned.
- ATP + UMP ⇌ ADP + UDP in the cytosol. ATP:nucleoside-phosphate phosphotransferase (EC 2.7.4.4, 2.7.4.14, 2.7.4.22, 2.7.4.-), no gene assigned.
- H2O + UMP → Phosphate + H+ + Uridine in the cytosol. Uridine 5'-monophosphate phosphohydrolase (EC 3.1.3.5, 3.1.3.5), no gene assigned.
- ATP + Uridine → ADP + UMP in the cytosol. ATP:uridine 5'-phosphotransferase (EC 2.7.1.48), no gene assigned.
- H+ + Orotidylic acid ⇌ CO2 + UMP in the cytosol. Orotidine-5'-phosphate carboxy-lyase (EC 4.1.1.23), no gene assigned.
- GTP + Uridine → GDP + UMP in the cytosol. GTP:uridine 5'-phosphotransferase (EC 2.7.1.48), no gene assigned.
- ITP + Uridine → IDP + UMP in the cytosol. ITP:uridine 5'-phosphotransferase (EC 2.7.1.48), no gene assigned.
- Phosphate + H+ + Uridine ⇌ Uracil + Ribose 1-phosphate in the cytosol. Uridine:orthophosphate ribosyltransferase (EC 2.4.2.2, 2.4.2.3), no gene assigned.
- Uracil + PRPP → PPi + UMP in the cytosol. UMP:pyrophosphate phosphoribosyltransferase (EC 2.4.2.9), no gene assigned.
- Uracil + ribose-5-phosphate → H2O + Pseudouridine 5'-phosphate in the cytosol. Uracil hydro-lyase (adding D-ribose 5-phosphate) (EC 4.2.1.70), no gene assigned.
- Phosphate + H+ + Deoxyuridine ⇌ Uracil + deoxyribose-1-phosphate in the cytosol. deoxyuridine:orthophosphate 2-deoxy-D-ribosyltransferase (EC 2.4.2.1, 2.4.2.4, 2.4.2.23, 2.4.2.2), no gene assigned.
- Phosphate + H+ + Thymidine ⇌ Thymine + deoxyribose-1-phosphate in the cytosol. Thymidine:orthophosphate deoxyribosyltransferase (EC 2.4.2.4), no gene assigned.
- Phosphate + H+ + Cytidine ⇌ Cytosine + Ribose 1-phosphate in the cytosol. Cytidine:orthophosphate alpha-D-ribosyltransferase (EC 2.4.2.2), no gene assigned.
- H2O + CMP ⇌ ribose-5-phosphate + Cytosine in the cytosol. Cytidine-5'-monophosphate phosphoribo(deoxyribo)hydrolase (EC 3.2.2.10), no gene assigned.
- H2O + H+ + Cytosine → NH3 + Uracil in the cytosol. Cytosine aminohydrolase (EC 3.5.4.1), no gene assigned.
- H2O + Cytidine ⇌ D-Ribose + Cytosine in the cytosol. Cytidine ribohydrolase (EC 3.2.2.8), no gene assigned.
- dGTP + Uridine → UMP + dGDP in the cytosol. dGTP:uridine 5'-phosphotransferase (EC 2.7.1.48), no gene assigned.
- Uridine + dUTP → UMP + dUDP in the cytosol. dUTP:uridine 5'-phosphotransferase (EC 2.7.1.48), no gene assigned.
- ATP + dUMP ⇌ ADP + dUDP in the cytosol. ATP:dTMP phosphotransferase (EC 2.7.4.4, 2.7.4.9), no gene assigned.
- ATP + dUDP ⇌ ADP + dUTP in the cytosol. ATP:nucleoside-diphosphate phosphatransferase (EC 2.7.4.6), no gene assigned.
- H2O + dUTP → PPi + dUMP in the cytosol. dUTP nucleotidohydrolase (EC 3.6.1.19, 3.6.1.23), no gene assigned.
- H2O + dUMP → Phosphate + H+ + Deoxyuridine in the cytosol. 5'-nucleotidase (dUMP) (EC 3.1.3.5, 3.1.3.5), no gene assigned.
- ATP + Deoxyuridine → ADP + dUMP in the cytosol. ATP:deoxyuridine 5'-phosphotransferase (EC 2.7.1.21), no gene assigned.
- dUTP + Cytidine → CMP + dUDP in the cytosol. dUTP:cytidine 5'-phosphotransferase (EC 2.7.1.48), no gene assigned.
- UTP + trdrd → H2O + dUTP + trdox in the cytosol. Ribonucleotide reductase: UTP (EC 1.17.4.2), no gene assigned.
- H2O + CMP → Phosphate + H+ + Cytidine in the cytosol. Cytidine-5'-monophosphate phosphohydrolase (EC 3.1.3.5, 3.1.3.5), no gene assigned.
- ATP + Cytidine → ADP + CMP in the cytosol. ATP:cytidine 5'-phosphotransferase (EC 2.7.1.48), no gene assigned.
- GTP + Cytidine → GDP + CMP in the cytosol. GTP:cytidine 5'-phosphotransferase (EC 2.7.1.48), no gene assigned.
- ITP + Cytidine → CMP + IDP in the cytosol. ITP:cytidine 5'-phosphotransferase (EC 2.7.1.48), no gene assigned.
- H2O + H+ + Cytidine → NH3 + Uridine in the cytosol. Cytidine aminohydrolase (EC 3.5.4.5), no gene assigned.
- dGTP + Cytidine → CMP + dGDP in the cytosol. dGTP:cytidine 5'-phosphotransferase (EC 2.7.1.48), no gene assigned.
- ATP + CMP ⇌ ADP + CDP in the cytosol. ATP:CMP phosphotransferase (EC 2.7.4.14), no gene assigned.
- H2O + 2 ATP + L-Glutamine + H2CO3 → 2 ADP + Phosphate + L-Glutamate + H+ + Carbamoylphosphate in the cytosol. Carbon-dioxide:L-glutamine amido-ligase (ADP-forming, (EC 6.3.5.5), no gene assigned.
- L-Aspartate + Carbamoylphosphate → Phosphate + 2 H+ + N-Carbamoyl-L-aspartate in the cytosol. Carbamoyl-phosphate:L-aspartate carbamoyltransferase (EC 2.1.3.2), no gene assigned.
- H2O + S-Dihydroorotate ⇌ H+ + N-Carbamoyl-L-aspartate in the cytosol. (S)-Dihydroorotate amidohydrolase (EC 3.5.2.3), no gene assigned.
- H2O + UppppU → UTP + UMP in the cytosol. P1,P4-Bis(5'-nucleosyl)-tetraphosphate nucleotidohydrolase (EC 3.6.1.17), no gene assigned.
- H2O + H+ + 5-Methylcytosine → NH3 + Thymine in the cytosol. 5-Methylcytosine aminohydrolase (EC 3.5.4.1), no gene assigned.
- NADH + H+ + Orotate → NAD + S-Dihydroorotate in the cytosol. (S)-Dihydroorotate:(acceptor) oxidoreductase (EC 1.3.1.14, 1.3.99.11, 1.3.3.2), no gene assigned.
- PRPP + Orotate → PPi + Orotidylic acid in the cytosol. Orotidine-5'-phosphate:pyrophosphate phosphoribosyltransferase (EC 2.4.2.10), no gene assigned.
- ATP + dTMP ⇌ ADP + dTDP in the cytosol. ATP:dTMP phosphotransferase (EC 2.7.4.12, 2.7.4.9), no gene assigned.
- H2O + Hydrouracil → H+ + 3-Ureidopropanoate in the cytosol. 5,6-Dihydrouracil amidohydrolase (EC 3.5.2.2), no gene assigned.
- H2O + 2 H+ + 3-Ureidopropanoate → CO2 + NH3 + beta-Alanine in the cytosol. N-Carbamoyl-beta-alanine amidohydrolase (EC 3.5.1.6), no gene assigned.
- H2O + H+ + Deoxycytidine → NH3 + Deoxyuridine in the cytosol. Deoxycytidine aminohydrolase (EC 3.5.4.14, 3.5.4.5), no gene assigned.
- H2O + Dihydrothymine → H+ + 3-Ureidoisobutyrate in the cytosol. 5,6-Dihydrothymine amidohydrolase (EC 3.5.2.2), no gene assigned.
- H2O + 2 H+ + 3-Ureidoisobutyrate → CO2 + NH3 + 3-Aminoisobutanoate in the cytosol. 3-Ureidoisobutyrate amidohydrolase (EC 3.5.1.6), no gene assigned.
- ATP + Pseudouridine → ADP + Pseudouridine 5'-phosphate in the cytosol. ATP:pseudouridine 5'-phosphotransferase (EC 2.7.1.83), no gene assigned.
- H2O + 2',3'-Cyclic UMP → 3'-UMP in the cytosol. 2',3'-Cyclic UMP 3'-nucleotidohydrolase (EC 3.1.4.16), no gene assigned.
- H2O + 3'-UMP → Phosphate + H+ + Uridine in the cytosol. Uridine 3'-monophosphate phosphohydrolase (EC 3.1.3.6), no gene assigned.
- H2O + 2',3'-Cyclic CMP → 3'-CMP in the cytosol. 2',3'-Cyclic CMP 3'-nucleotidohydrolase (EC 3.1.4.16), no gene assigned.
- H2O + 3'-CMP → Phosphate + H+ + Cytidine in the cytosol. Cytidine 3'-phosphate phosphohydrolase (EC 3.1.3.6), no gene assigned.
- NADP + trdrd → NADPH + H+ + trdox in the cytosol. TRDR (EC 1.6.4.5, 1.8.1.9), no gene assigned.
- UDP + trdrd → H2O + dUDP + trdox in the cytosol. 2'-Deoxyuridine 5'-diphosphate:oxidized-thioredoxin (EC 1.17.4.1), no gene assigned.